Organism: Cognaticolwellia beringensis NB097-1, genome GCF_002076895.1 (Gammaproteobacteria); 6 of 6 orthologous groups of one pathway present.

- GdhA, Glutamate dehydrogenase (COG0334; EC 1.4.1.2;EC 1.4.1.4): B5D82_RS13775 (WP_081152317.1, 450 aa), B5D82_RS18195 (WP_081153687.1, 347 aa)
  L-glutamate + NAD(+) + H2O = 2-oxoglutarate + NH4(+) + NADH + H(+); L-glutamate + NADP(+) + H2O = 2-oxoglutarate + NH4(+) + NADPH + H(+)
- GlnA, Glutamine synthetase (COG0174; EC 6.3.1.2): B5D82_RS10185 (WP_081151289.1, 468 aa), B5D82_RS13865 (WP_081152341.1, 452 aa), B5D82_RS16440 (WP_081153053.1, 448 aa)
  L-glutamate + NH4(+) + ATP = L-glutamine + ADP + phosphate + H(+)
- GltB1, Glutamate synthase domain 1 (COG0067; EC 1.4.1.13): B5D82_RS06695 (WP_081150136.1, 1486 aa), B5D82_RS07250 (WP_081150320.1, 1535 aa)
  2 L-glutamate + NADP(+) = L-glutamine + 2-oxoglutarate + NADPH + H(+)
- GltB2, Glutamate synthase domain 2 (COG0069; EC 1.4.1.13): B5D82_RS06695 (WP_081150136.1, 1486 aa), B5D82_RS07250 (WP_081150320.1, 1535 aa), B5D82_RS19725 (WP_081154194.1, 495 aa)
  2 L-glutamate + NADP(+) = L-glutamine + 2-oxoglutarate + NADPH + H(+)
- GltB3, Glutamate synthase domain 3 (COG0070; EC 1.4.1.13): B5D82_RS06695 (WP_081150136.1, 1486 aa), B5D82_RS07250 (WP_081150320.1, 1535 aa)
  2 L-glutamate + NADP(+) = L-glutamine + 2-oxoglutarate + NADPH + H(+)
- GltD, NADPH-dependent glutamate synthase small chain (COG0493; EC 1.4.1.13): B5D82_RS06700 (WP_081150137.1, 482 aa), B5D82_RS06930 (WP_081150209.1, 676 aa), B5D82_RS07255 (WP_081150322.1, 496 aa)
  2 L-glutamate + NADP(+) = L-glutamine + 2-oxoglutarate + NADPH + H(+)

Pathway or system: Glutamine biosynthesis.
